Glycerophospholipid metabolism in Candidatus Nitrosopumilus salarius BD31

Class: Membrane lipid metabolism. Proteins placed by automatic annotation (unreviewed entries).

Member: sn-glycerol-1-phosphate dehydrogenase (EC 1.1.1.261). Genes: egsA (BD31_I0349, I3D3D9)
  sn-glycerol 1-phosphate + NAD(+) = dihydroxyacetone phosphate + NADH + H(+) [RHEA:21412]
  sn-glycerol 1-phosphate + NADP(+) = dihydroxyacetone phosphate + NADPH + H(+) [RHEA:21416]
Member: phosphoglycerol geranylgeranyltransferase (EC 2.5.1.41). Genes: BD31_I0292 (I3D4Z9)
  sn-glycerol 1-phosphate + (2E,6E,10E)-geranylgeranyl diphosphate = sn-3-O-(geranylgeranyl)glycerol 1-phosphate + diphosphate [RHEA:23404]
